Pathway: Sphingolipid metabolism - Setaria viridis (green foxtail)
KEGG pathway svs00600
Organism: Setaria viridis (green foxtail) (Eukaryotes > Plants > Monocots > Grass family)
Genes are placed on KEGG's reference pathway by orthology. The organism may not use every step.
Only part of this genome's gene assignments is listed here.
Class: Metabolism > Lipid metabolism

[Sphingosine biosynthesis (module M00099, complete in this genome)]
1) Palmitoyl-CoA => 3-Dehydrosphinganine. Reaction R01281.
2) 3-Dehydrosphinganine => Sphinganine. Sphinganine + NADP+ <=> 3-Dehydrosphinganine + NADPH + H+ (R02978, EC 1.1.1.102). Catalysed by 3-dehydrosphinganine reductase: 117834540.
3) Sphinganine => Dihydroceramide. Acyl-CoA + Sphinganine <=> CoA + Dihydroceramide (R06517, EC 2.3.1.291). Catalysed by ceramide synthase: 117837587.
4) Dihydroceramide => N-Acylsphingosine. Dihydroceramide + 2 Ferrocytochrome b5 + Oxygen + 2 H+ <=> N-Acylsphingosine + 2 Ferricytochrome b5 + 2 H2O (R06519, EC 1.14.19.17). Catalysed by sphingolipid 4-desaturase/C4-monooxygenase: 117862492.
5) N-Acylsphingosine => Sphingosine. N-Acylsphingosine + H2O <=> Fatty acid + Sphingosine (R01494, EC 3.5.1.23). Catalysed by neutral ceramidase: 117857429.

[Sphingosine degradation (module M00100, complete in this genome)]
1) Sphingosine => Sphingosine 1-phosphate. Sphingosine + ATP <=> Sphingosine 1-phosphate + ADP (R01926, EC 2.7.1.91). Catalysed by sphingosine kinase: 117857987.
2) Sphingosine 1-phosphate => Ethanolamine phosphate. Sphingosine 1-phosphate <=> Ethanolamine phosphate + Hexadecenal (R06516, EC 4.1.2.27). Catalysed by sphinganine-1-phosphate aldolase: 117858175.

[Further reactions]
  Dihydroceramide => Sphinganine. Dihydroceramide + H2O <=> Fatty acid + Sphinganine (R06518, EC 3.5.1.23). Catalysed by dihydroceramidase: 117838118; neutral ceramidase: 117857429.
  Sphinganine => Sphinganine 1-phosphate. ATP + Sphinganine <=> ADP + Sphinganine 1-phosphate (R02976, EC 2.7.1.91). Catalysed by sphingosine kinase: 117857987.
  Sphinganine 1-phosphate => Ethanolamine phosphate. Sphinganine 1-phosphate <=> Ethanolamine phosphate + Hexadecanal (R02464, EC 4.1.2.27). Catalysed by sphinganine-1-phosphate aldolase: 117858175.
  Phytoceramide => Phytosphingosine. Phytoceramide + H2O <=> Fatty acid + Phytosphingosine (R06528, EC 3.5.1.23). Catalysed by neutral ceramidase: 117857429.
  N-Acylsphingosine => Ceramide 1-phosphate. ATP + N-Acylsphingosine <=> ADP + Ceramide 1-phosphate (R01495, EC 2.7.1.138). Catalysed by ceramide kinase: 117865227.
  Digalactosylceramide => Galactosylceramide. Digalactosylceramide + H2O <=> Galactosylceramide + D-Galactose (R04019, EC 3.2.1.22). Catalysed by alpha-galactosidase: 117835963, 117838494, 117843546, 117843547, 117845115, 117845185.
  Sphingosine => N-Acylsphingosine. Acyl-CoA + Sphingosine <=> CoA + N-Acylsphingosine (R01496, EC 2.3.1.291). Catalysed by ceramide synthase: 117837587.
  Glucosylceramide => N-Acylsphingosine. Glucosylceramide + H2O <=> D-Glucose + N-Acylsphingosine (R01498, EC 3.2.1.45). Catalysed by non-lysosomal glucosylceramidase: 117833142.
  Lactosylceramide => Glucosylceramide. Lactosylceramide + H2O <=> Glucosylceramide + D-Galactose (R03355, EC 3.2.1.23). Catalysed by beta-galactosidase: 117854753; beta-galactosidase: 117847672.
  Gangliotriaosylceramide-II3 sulfate => Lactosylceramide sulfate. Gangliotriaosylceramide-II3 sulfate + H2O <=> Lactosylceramide sulfate + N-Acetyl-D-galactosamine (R12963, EC 3.2.1.52). Catalysed by hexosaminidase: 117835745, 117843231, 117848800, 117850468, 117850697, 117854740.
  Globoside => alpha-D-Galactosyl-(1->4)-beta-D-galactosyl-(1->4)-beta-D-glucosyl-(1<->1)-ceramide. alpha-D-Galactosyl-(1->4)-beta-D-galactosyl-(1->4)-beta-D-glucosyl-(1<->1)-ceramide + N-Acetyl-D-galactosamine <=> Globoside + H2O (R04184, EC 3.2.1.52). Catalysed by hexosaminidase: 117835745, 117843231, 117848800, 117850468, 117850697, 117854740.
  alpha-D-Galactosyl-(1->4)-beta-D-galactosyl-(1->4)-beta-D-glucosyl-(1<->1)-ceramide => Lactosylceramide. alpha-D-Galactosyl-(1->4)-beta-D-galactosyl-(1->4)-beta-D-glucosyl-(1<->1)-ceramide + H2O <=> D-Galactose + Lactosylceramide (R03618, EC 3.2.1.22). Catalysed by alpha-galactosidase: 117835963, 117838494, 117843546, 117843547, 117845115, 117845185.
  D-Galactosyl-N-acetyl-D-galactosaminyl-(N-acetylneuraminyl)-D-galactosyl-D-glucosylceramide => N-Acetyl-D-galactosaminyl-(N-acetylneuraminyl)-D-galactosyl-D-glucosylceramide. D-Galactosyl-N-acetyl-D-galactosaminyl-(N-acetylneuraminyl)-D-galactosyl-D-glucosylceramide + H2O <=> N-Acetyl-D-galactosaminyl-(N-acetylneuraminyl)-D-galactosyl-D-glucosylceramide + D-Galactose (R04633, EC 3.2.1.23). Catalysed by beta-galactosidase: 117847672.
  N-Acetyl-D-galactosaminyl-(N-acetylneuraminyl)-D-galactosyl-D-glucosylceramide => GM3. N-Acetyl-D-galactosaminyl-(N-acetylneuraminyl)-D-galactosyl-D-glucosylceramide + H2O <=> GM3 + N-Acetyl-D-galactosamine (R04586, EC 3.2.1.52). Catalysed by hexosaminidase: 117835745, 117843231, 117848800, 117850468, 117850697, 117854740.
  GA1 => GA2. GA1 + H2O <=> GA2 + D-Galactose (R05112, EC 3.2.1.23). Catalysed by beta-galactosidase: 117847672.
  GA2 => Lactosylceramide. GA2 + H2O <=> Lactosylceramide + N-Acetyl-D-galactosamine (R03492, EC 3.2.1.52). Catalysed by hexosaminidase: 117835745, 117843231, 117848800, 117850468, 117850697, 117854740.
  D-Glucosylsphingosine => Sphingosine. D-Glucosylsphingosine + H2O <=> D-Glucose + Sphingosine (R13178, EC 3.2.1.45). Catalysed by non-lysosomal glucosylceramidase: 117833142.

[Other genes on the map]
  117855903: uncharacterized protein isoform X1 [K12382]
  117867064: uncharacterized protein [K12382]

[Modules complete in this genome]
  Sphingosine biosynthesis (M00099)
  Sphingosine degradation (M00100)
  Ceramide biosynthesis (M00094)
